# Viral life cycle - HIV-1 - Dickeya poaceiphila
KEGG pathway dic03250
Organism: Dickeya poaceiphila (Prokaryotes > Bacteria > Enterobacteria > Dickeya)
Projected from a reference pathway through KEGG orthologs, so not all of it need apply to this organism.
Class: Genetic Information Processing > Information processing in viruses

Genes:
  ppiA (Dpoa569_000361): peptidylprolyl isomerase A [K03767; EC 5.2.1.8]
